# Coenzyme metabolism > tetrahydrofolate metabolism > tetrahydrofolate (THF) interconversions

Organism: Triticum aestivum
Source: MapMan bin assignment (PLAZA 5.0)

Coenzyme metabolism > tetrahydrofolate metabolism > tetrahydrofolate (THF) interconversions > 10-formyl-THF synthetase (3):
- LOC123103922 (formate--tetrahydrofolate ligase)
- LOC123112155 (formate--tetrahydrofolate ligase)
- LOC123121658 (formate--tetrahydrofolate ligase)

Coenzyme metabolism > tetrahydrofolate metabolism > tetrahydrofolate (THF) interconversions > bifunctional 5,10-methylene-THF dehydrogenase and 5,10-methenyl-THF cyclohydrolase (8):
- LOC123103510 (bifunctional protein FolD 1, mitochondrial)
- LOC123112780 (bifunctional protein FolD 2)
- LOC123121282 (bifunctional protein FolD 1, mitochondrial)
- LOC123131903 (bifunctional protein FolD 4, chloroplastic)
- LOC123135882 (bifunctional protein FolD 4, chloroplastic)
- LOC123143402 (bifunctional protein FolD 4, chloroplastic)
- LOC123180526 (bifunctional protein FolD 2)
- LOC123191382 (bifunctional protein FolD 2)

Coenzyme metabolism > tetrahydrofolate metabolism > tetrahydrofolate (THF) interconversions > 5,10-methenyl-THF synthetase (3):
- LOC123101277 (5-formyltetrahydrofolate cyclo-ligase-like protein COG0212)
- LOC123111044 (5-formyltetrahydrofolate cyclo-ligase-like protein COG0212)
- LOC123120077 (5-formyltetrahydrofolate cyclo-ligase-like protein COG0212)

Coenzyme metabolism > tetrahydrofolate metabolism > tetrahydrofolate (THF) interconversions > 5,10-methylene-THF reductase (3):
- LOC123105606 (probable methylenetetrahydrofolate reductase)
- LOC123113925 (probable methylenetetrahydrofolate reductase)
- LOC123123429 (probable methylenetetrahydrofolate reductase)

Coenzyme metabolism > tetrahydrofolate metabolism > tetrahydrofolate (THF) interconversions > 5-formyl-THF cycloligase (2):
- LOC123052297 (5-formyltetrahydrofolate cyclo-ligase, mitochondrial)
- LOC123188109 (5-formyltetrahydrofolate cyclo-ligase, mitochondrial)

Identifier: 7.5.7
Parent bin: Coenzyme metabolism > tetrahydrofolate metabolism
Child terms with annotated genes: Coenzyme metabolism > tetrahydrofolate metabolism > tetrahydrofolate (THF) interconversions > 10-formyl-THF synthetase (3); Coenzyme metabolism > tetrahydrofolate metabolism > tetrahydrofolate (THF) interconversions > bifunctional 5,10-methylene-THF dehydrogenase and 5,10-methenyl-THF cyclohydrolase (8); Coenzyme metabolism > tetrahydrofolate metabolism > tetrahydrofolate (THF) interconversions > 5,10-methenyl-THF synthetase (3); Coenzyme metabolism > tetrahydrofolate metabolism > tetrahydrofolate (THF) interconversions > 5,10-methylene-THF reductase (3); Coenzyme metabolism > tetrahydrofolate metabolism > tetrahydrofolate (THF) interconversions > 5-formyl-THF cycloligase (2)
